Organism: Lonicera japonica
Source: MapMan bin assignment (PLAZA 5.0)

Component PEAPOD (1):
Lj2C1166G12

Component (1):
Lj3C846T11

MapMan bin: RNA biosynthesis > transcriptional regulation > transcriptional repression > PPD-KIX repressor complex
Identifier: 15.5.51.7
Parent bin: RNA biosynthesis > transcriptional regulation > transcriptional repression
Child terms with annotated genes: RNA biosynthesis > transcriptional regulation > transcriptional repression > PPD-KIX repressor complex > component PEAPOD (1); RNA biosynthesis > transcriptional regulation > transcriptional repression > PPD-KIX repressor complex > component KIX (1)
